# Protein modification > phosphorylation (part 3 of 3)

Organism: Gossypium hirsutum
Source: MapMan bin assignment (PLAZA 5.0)

Protein modification > phosphorylation > protein serine/threonine phosphatase superfamily, continued:
Gohir.A08G039700, Gohir.A08G044500, Gohir.A08G045205, Gohir.A08G082062, Gohir.A08G094486, Gohir.A08G095700, Gohir.A08G154600, Gohir.A08G201100, Gohir.A08G207400, Gohir.A08G207800, Gohir.A08G208400, Gohir.A08G217600, Gohir.A08G226400, Gohir.A08G237000, Gohir.A08G245600, Gohir.A08G253100, Gohir.A09G001900, Gohir.A09G033300, Gohir.A09G042500, Gohir.A09G080400, Gohir.A09G100200, Gohir.A09G144901, Gohir.A09G156200, Gohir.A09G160300, Gohir.A09G168300,
Gohir.A09G184200, Gohir.A09G213606, Gohir.A09G226800, Gohir.A09G234200, Gohir.A09G235300, Gohir.A09G239400, Gohir.A10G061900, Gohir.A10G065500, Gohir.A10G094500, Gohir.A10G100700, Gohir.A10G110600, Gohir.A10G161800, Gohir.A10G163800, Gohir.A10G167400, Gohir.A10G171100, Gohir.A10G173000, Gohir.A10G208400, Gohir.A10G222300, Gohir.A10G224100, Gohir.A10G239900, Gohir.A11G005800, Gohir.A11G028180, Gohir.A11G041000, Gohir.A11G065100, Gohir.A11G106000,
Gohir.A11G118900, Gohir.A11G153600, Gohir.A11G172000, Gohir.A11G217800, Gohir.A11G247000, Gohir.A11G270500, Gohir.A11G270900, Gohir.A11G294000, Gohir.A11G323700, Gohir.A11G329700, Gohir.A12G036600, Gohir.A12G121900, Gohir.A12G168500, Gohir.A12G174600, Gohir.A12G209700, Gohir.A12G250900, Gohir.A12G251100, Gohir.A12G263100, Gohir.A12G266100, Gohir.A12G273100, Gohir.A13G045200, Gohir.A13G053582, Gohir.A13G086390, Gohir.A13G110700, Gohir.A13G136200,
Gohir.A13G167200, Gohir.A13G168100, Gohir.A13G196300, Gohir.A13G197100, Gohir.A13G213000, Gohir.A13G233000, Gohir.A13G234800, Gohir.D01G013200, Gohir.D01G048400, Gohir.D01G088600, Gohir.D01G117400, Gohir.D01G120132, Gohir.D01G130200, Gohir.D01G161050, Gohir.D01G161100, Gohir.D01G188800, Gohir.D01G201600, Gohir.D02G045200, Gohir.D02G056300, Gohir.D02G058450, Gohir.D02G058501, Gohir.D02G060000, Gohir.D02G061800, Gohir.D02G075000, Gohir.D02G091900,
Gohir.D02G101200, Gohir.D02G112000, Gohir.D02G153700, Gohir.D02G171300, Gohir.D02G181600, Gohir.D02G190900, Gohir.D02G197900, Gohir.D02G205600, Gohir.D02G227100, Gohir.D03G001200, Gohir.D03G056900, Gohir.D03G078800, Gohir.D03G121300, Gohir.D03G121800, Gohir.D03G126000, Gohir.D03G139700, Gohir.D04G002400, Gohir.D04G024300, Gohir.D04G064400, Gohir.D04G069000, Gohir.D04G081700, Gohir.D04G090200, Gohir.D04G094400, Gohir.D04G109700, Gohir.D04G116700,
Gohir.D04G135500, Gohir.D04G136400, Gohir.D04G141800, Gohir.D04G144800, Gohir.D04G149800, Gohir.D04G155100, Gohir.D04G168300, Gohir.D04G181100, Gohir.D05G000700, Gohir.D05G010500, Gohir.D05G013000, Gohir.D05G022300, Gohir.D05G041800, Gohir.D05G044900, Gohir.D05G045400, Gohir.D05G062500, Gohir.D05G064800, Gohir.D05G080600, Gohir.D05G093200, Gohir.D05G093600, Gohir.D05G096100, Gohir.D05G107400, Gohir.D05G118700, Gohir.D05G135900, Gohir.D05G139000,
Gohir.D05G204800, Gohir.D05G228700, Gohir.D05G252800, Gohir.D05G322500, Gohir.D05G349400, Gohir.D05G354601, Gohir.D05G375000, Gohir.D06G015400, Gohir.D06G036100, Gohir.D06G050000, Gohir.D06G058200, Gohir.D06G065400, Gohir.D06G088200, Gohir.D06G089100, Gohir.D06G092933, Gohir.D06G104150, Gohir.D06G106100, Gohir.D06G173900, Gohir.D06G189500, Gohir.D07G012800, Gohir.D07G022700, Gohir.D07G036700, Gohir.D07G042700, Gohir.D07G075500, Gohir.D07G104900,
Gohir.D07G134500, Gohir.D07G156500, Gohir.D07G179200, Gohir.D07G184401, Gohir.D07G193300, Gohir.D07G220600, Gohir.D07G232900, Gohir.D08G017200, Gohir.D08G022000, Gohir.D08G049800, Gohir.D08G054200, Gohir.D08G055500, Gohir.D08G091500, Gohir.D08G106400, Gohir.D08G106500, Gohir.D08G107800, Gohir.D08G218300, Gohir.D08G224000, Gohir.D08G224500, Gohir.D08G225200, Gohir.D08G234600, Gohir.D08G246800, Gohir.D08G257600, Gohir.D08G266600, Gohir.D08G274800,
Gohir.D09G001600, Gohir.D09G033500, Gohir.D09G080400, Gohir.D09G099600, Gohir.D09G140700, Gohir.D09G151600, Gohir.D09G155900, Gohir.D09G164300, Gohir.D09G179000, Gohir.D09G212200, Gohir.D09G227700, Gohir.D09G230400, Gohir.D09G235000, Gohir.D09G236100, Gohir.D09G240300, Gohir.D10G063500, Gohir.D10G067000, Gohir.D10G088200, Gohir.D10G156200, Gohir.D10G168300, Gohir.D10G170200, Gohir.D10G173500, Gohir.D10G178200, Gohir.D10G179500, Gohir.D10G216700,
Gohir.D10G234600, Gohir.D10G237100, Gohir.D10G251800, Gohir.D11G004900, Gohir.D11G031400, Gohir.D11G044300, Gohir.D11G069401, Gohir.D11G110900, Gohir.D11G123800, Gohir.D11G139900, Gohir.D11G160400, Gohir.D11G179000, Gohir.D11G205600, Gohir.D11G257200, Gohir.D11G278800, Gohir.D11G280600, Gohir.D11G281100, Gohir.D11G342800, Gohir.D11G348900, Gohir.D12G036000, Gohir.D12G125500, Gohir.D12G172100, Gohir.D12G177300, Gohir.D12G212400, Gohir.D12G251700,
Gohir.D12G251900, Gohir.D12G263600, Gohir.D12G266300, Gohir.D12G273800, Gohir.D13G019700, Gohir.D13G044200, Gohir.D13G071000, Gohir.D13G091500, Gohir.D13G113300, Gohir.D13G140600, Gohir.D13G172700, Gohir.D13G173400, Gohir.D13G201500, Gohir.D13G202400, Gohir.D13G238600, Gohir.D13G240500

Protein modification > phosphorylation > protein aspartate phosphatase superfamily (51):
- Gohir.D06G139100
- Gohir.A01G090500
- Gohir.D05G381766
- Gohir.A10G033500
- Gohir.D06G139150
- Gohir.A10G236800
- Gohir.A10G023900
- Gohir.D11G065100
- Gohir.D02G213500
- Gohir.A11G061000
- Gohir.A04G006600
- Gohir.D07G072300
- Gohir.D06G211100
- Gohir.A10G033600
- Gohir.D01G147800
- Gohir.A09G008700
- Gohir.D01G075800
- Gohir.D06G139200
- Gohir.D05G382700
- Gohir.A08G024800
- Gohir.A10G037900
- Gohir.A13G015100
- Gohir.D12G211900
- Gohir.D10G034250
- Gohir.A06G135600
- Gohir.D04G140200
- Gohir.D06G140800
- Gohir.A01G162800
- Gohir.A01G228100
- Gohir.A06G128002
- Gohir.A06G209900
- Gohir.A12G209200
- Gohir.D10G038900
- Gohir.D10G024600
- Gohir.D10G034300
- Gohir.D06G139250
- Gohir.D09G008000
- Gohir.D05G382400
- Gohir.A10G033550
- Gohir.A04G101000
- Gohir.D02G012800
- Gohir.D08G035300
- Gohir.D13G016300
- Gohir.D05G381960
- Gohir.D01G217900
- Gohir.A02G012100
- Gohir.A07G067700
- Gohir.D10G034200
- Gohir.A02G012000
- Gohir.D10G248600
- Gohir.A03G192500

Protein modification > phosphorylation > protein dual-specifity phosphatase families (20):
Gohir.A03G133000, Gohir.A05G351500, Gohir.A07G085000, Gohir.A07G188500, Gohir.A09G200100, Gohir.A09G200300, Gohir.A09G248100, Gohir.A10G211900, Gohir.A11G151900, Gohir.A11G306800, Gohir.D02G157300, Gohir.D04G061200, Gohir.D07G090500, Gohir.D07G195100, Gohir.D09G194400, Gohir.D09G194500, Gohir.D09G248900, Gohir.D10G219900, Gohir.D11G158900, Gohir.D11G322300

Protein modification > phosphorylation > CMGC protein kinase superfamily (226):
Gohir.A01G046500, Gohir.A01G101600, Gohir.A01G140500, Gohir.A01G184900, Gohir.A01G210960, Gohir.A02G002600, Gohir.A02G009100, Gohir.A02G024900, Gohir.A02G152600, Gohir.A02G152700, Gohir.A02G167500, Gohir.A02G178400, Gohir.A03G000013, Gohir.A03G003600, Gohir.A03G020500, Gohir.A03G035400, Gohir.A03G054700, Gohir.A03G067900, Gohir.A03G075100, Gohir.A03G079800, Gohir.A03G088300, Gohir.A03G090700, Gohir.A03G120700, Gohir.A03G128001, Gohir.A03G128300,
Gohir.A03G155900, Gohir.A04G067200, Gohir.A04G079300, Gohir.A04G103400, Gohir.A04G138700, Gohir.A05G024500, Gohir.A05G049200, Gohir.A05G084200, Gohir.A05G100000, Gohir.A05G100700, Gohir.A05G191100, Gohir.A05G252700, Gohir.A05G373500, Gohir.A05G378900, Gohir.A06G107900, Gohir.A06G111204, Gohir.A06G138400, Gohir.A06G199900, Gohir.A07G000800, Gohir.A07G005100, Gohir.A07G048000, Gohir.A07G052900, Gohir.A07G055900, Gohir.A07G061200, Gohir.A07G141000,
Gohir.A07G141150, Gohir.A07G198500, Gohir.A08G021108, Gohir.A08G029000, Gohir.A08G033000, Gohir.A08G129600, Gohir.A08G132100, Gohir.A08G140000, Gohir.A08G147200, Gohir.A08G150400, Gohir.A08G162100, Gohir.A08G213600, Gohir.A08G221628, Gohir.A08G229600, Gohir.A09G007000, Gohir.A09G012500, Gohir.A09G051100, Gohir.A09G074600, Gohir.A09G074700, Gohir.A09G086500, Gohir.A09G174500, Gohir.A09G189200, Gohir.A09G242800, Gohir.A09G247600, Gohir.A10G090200,
Gohir.A10G096500, Gohir.A10G099400, Gohir.A10G101495, Gohir.A10G146100, Gohir.A10G236900, Gohir.A11G001900, Gohir.A11G003900, Gohir.A11G029300, Gohir.A11G043000, Gohir.A11G048100, Gohir.A11G074500, Gohir.A11G085900, Gohir.A11G140400, Gohir.A11G216300, Gohir.A11G221500, Gohir.A11G257500, Gohir.A11G274900, Gohir.A11G285000, Gohir.A11G289900, Gohir.A12G044500, Gohir.A12G045300, Gohir.A12G062400, Gohir.A12G075000, Gohir.A12G092300, Gohir.A12G098400,
Gohir.A12G107600, Gohir.A12G122000, Gohir.A12G170300, Gohir.A12G188300, Gohir.A12G203100, Gohir.A12G212300, Gohir.A12G233900, Gohir.A12G268500, Gohir.A13G011200, Gohir.A13G053900, Gohir.A13G117200, Gohir.A13G145800, Gohir.A13G158300, Gohir.A13G171575, Gohir.D01G037200, Gohir.D01G086700, Gohir.D01G131400, Gohir.D01G144900, Gohir.D01G175800, Gohir.D01G199800, Gohir.D02G002900, Gohir.D02G009300, Gohir.D02G032100, Gohir.D02G095700, Gohir.D02G108500,
Gohir.D02G118800, Gohir.D02G144000, Gohir.D02G151800, Gohir.D02G179000, Gohir.D03G001400, Gohir.D03G012500, Gohir.D03G027500, Gohir.D03G027600, Gohir.D03G094400, Gohir.D03G101900, Gohir.D03G112100, Gohir.D03G132800, Gohir.D03G148200, Gohir.D03G168800, Gohir.D03G177800, Gohir.D04G036700, Gohir.D04G042100, Gohir.D04G105900, Gohir.D04G118500, Gohir.D04G142800, Gohir.D04G177100, Gohir.D04G181600, Gohir.D05G026000, Gohir.D05G051100, Gohir.D05G087000,
Gohir.D05G099800, Gohir.D05G100500, Gohir.D05G194500, Gohir.D05G254600, Gohir.D05G337100, Gohir.D06G094550, Gohir.D06G110000, Gohir.D06G115400, Gohir.D06G207200, Gohir.D07G001200, Gohir.D07G007000, Gohir.D07G052300, Gohir.D07G057300, Gohir.D07G060100, Gohir.D07G065900, Gohir.D07G146400, Gohir.D07G146632, Gohir.D07G204900, Gohir.D08G039700, Gohir.D08G043700, Gohir.D08G151000, Gohir.D08G153500, Gohir.D08G161000, Gohir.D08G168400, Gohir.D08G171500,
Gohir.D08G182100, Gohir.D08G230700, Gohir.D08G239652, Gohir.D09G006100, Gohir.D09G011400, Gohir.D09G052200, Gohir.D09G074400, Gohir.D09G074501, Gohir.D09G086460, Gohir.D09G171600, Gohir.D09G184000, Gohir.D09G243500, Gohir.D09G248300, Gohir.D10G088800, Gohir.D10G091600, Gohir.D10G097900, Gohir.D10G120900, Gohir.D10G166600, Gohir.D10G248700, Gohir.D11G001500, Gohir.D11G003400, Gohir.D11G027800, Gohir.D11G046500, Gohir.D11G051700, Gohir.D11G079200,
Gohir.D11G090100, Gohir.D11G146900, Gohir.D11G207100, Gohir.D11G234900, Gohir.D11G267400, Gohir.D11G285100, Gohir.D11G302500, Gohir.D12G043500, Gohir.D12G044300, Gohir.D12G062300, Gohir.D12G073200, Gohir.D12G093300, Gohir.D12G101600, Gohir.D12G110800, Gohir.D12G125600, Gohir.D12G170600, Gohir.D12G205800, Gohir.D12G214800, Gohir.D12G233400, Gohir.D12G268900, Gohir.D13G011900, Gohir.D13G071400, Gohir.D13G120500, Gohir.D13G150700, Gohir.D13G163000,
Gohir.D13G177200

Protein modification > phosphorylation > CK protein kinase superfamily (60):
Gohir.D07G007700 Gohir.D11G257400 Gohir.A08G012300 Gohir.A11G131800 Gohir.D11G137700 Gohir.D05G138200 Gohir.D05G032400 Gohir.A08G240800 Gohir.D10G155700 Gohir.D13G198200 Gohir.A08G012200 Gohir.A10G110200 Gohir.A07G012800 Gohir.D13G193500 Gohir.A07G150000 Gohir.D07G025200 Gohir.D11G310300 Gohir.D11G269600 Gohir.D10G059100 Gohir.A11G259400 Gohir.D07G156301 Gohir.A02G039800 Gohir.D02G046000 Gohir.D08G022900 Gohir.A05G022500
Gohir.A08G250000 Gohir.D08G271600 Gohir.A13G106600 Gohir.A13G186700 Gohir.A08G217500 Gohir.A05G136200 Gohir.A05G045800 Gohir.D10G067600 Gohir.A06G065100 Gohir.D05G133400 Gohir.D08G209300 Gohir.A07G022249 Gohir.D05G024000 Gohir.D08G261500 Gohir.A13G171900 Gohir.A07G213900 Gohir.A08G191400 Gohir.D05G047500 Gohir.A07G004500 Gohir.A11G247200 Gohir.D13G109900 Gohir.D08G234500 Gohir.A11G296600 Gohir.D06G063700 Gohir.D07G012600
Gohir.A11G302766 Gohir.D08G022800 Gohir.D13G177700 Gohir.D09G230300 Gohir.A09G229300 Gohir.D07G220400 Gohir.A13G192900 Gohir.A10G066300 Gohir.A05G031000 Gohir.A05G128900

Protein modification > phosphorylation > CAMK protein kinase superfamily (262):
Gohir.A07G032400, Gohir.D05G327300, Gohir.A10G012700, Gohir.A05G224600, Gohir.A10G112000, Gohir.D10G169100, Gohir.A12G115750, Gohir.D02G053400, Gohir.A05G183375, Gohir.A11G265800, Gohir.D01G066900, Gohir.A03G190900, Gohir.D11G010450, Gohir.A11G205000, Gohir.D08G214300, Gohir.A05G073800, Gohir.A09G077000, Gohir.D12G027300, Gohir.A12G232700, Gohir.D04G093200, Gohir.A11G023500, Gohir.A02G014700, Gohir.D10G117400, Gohir.A10G162700, Gohir.A05G279400,
Gohir.A06G030300, Gohir.D10G044700, Gohir.D09G223700, Gohir.D09G104300, Gohir.D09G074300, Gohir.A06G096800, Gohir.A12G189100, Gohir.D09G112100, Gohir.D03G067800, Gohir.A08G197100, Gohir.D05G120600, Gohir.A09G012900, Gohir.A02G103800, Gohir.D07G198300, Gohir.A13G137900, Gohir.A10G155200, Gohir.A09G213644, Gohir.A09G115300, Gohir.D05G076700, Gohir.A06G200000, Gohir.A07G121000, Gohir.A09G114000, Gohir.A13G064500, Gohir.D12G088800, Gohir.A07G192000,
Gohir.D06G185900, Gohir.D02G041900, Gohir.A05G073900, Gohir.A05G072300, Gohir.A12G012900, Gohir.D09G107200, Gohir.D04G152100, Gohir.D11G032300, Gohir.A09G110800, Gohir.D05G053600, Gohir.A07G051400, Gohir.D06G103500, Gohir.A12G070000, Gohir.D10G203700, Gohir.A11G100100, Gohir.A12G261200, Gohir.A06G131600, Gohir.D06G137600, Gohir.D02G065600, Gohir.A11G329300, Gohir.A02G170800, Gohir.D04G092800, Gohir.D13G034300, Gohir.A07G117900, Gohir.A03G191500,
Gohir.A12G069500, Gohir.D04G040500, Gohir.A01G005800, Gohir.D11G023200, Gohir.D01G005900, Gohir.D12G013700, Gohir.A02G004600, Gohir.D13G037400, Gohir.D12G234700, Gohir.A02G048300, Gohir.A03G170600, Gohir.D11G348400, Gohir.A10G098600, Gohir.D13G237800, Gohir.D12G262100, Gohir.D02G016300, Gohir.D10G147700, Gohir.A13G184500, Gohir.A10G196600, Gohir.D09G110600, Gohir.D09G120400, Gohir.A02G035100, Gohir.D13G056800, Gohir.A06G101500, Gohir.D07G139900,
Gohir.A07G123800, Gohir.A11G099700, Gohir.A13G168000, Gohir.D11G182700, Gohir.A03G023800, Gohir.D08G020500, Gohir.A08G010400, Gohir.D05G281000, Gohir.A06G181000, Gohir.A06G132100, Gohir.A08G199800, Gohir.D11G196800, Gohir.A10G036200, Gohir.D05G076800, Gohir.A08G162500, Gohir.D03G009300, Gohir.A05G274900, Gohir.A05G119600, Gohir.D06G144400, Gohir.D12G191400, Gohir.D09G128900, Gohir.D06G097300, Gohir.A11G190000, Gohir.D05G369600, Gohir.A06G204200,
Gohir.A05G102300, Gohir.A09G221600, Gohir.A03G195700, Gohir.A12G016200, Gohir.A05G217600, Gohir.A11G175200, Gohir.A08G008700, Gohir.D12G016500, Gohir.D02G211900, Gohir.A04G055900, Gohir.A11G189500, Gohir.D07G124400, Gohir.A07G135100, Gohir.D11G104800, Gohir.A01G135500, Gohir.A11G051200, Gohir.A05G375200, Gohir.D09G011566, Gohir.D06G033300, Gohir.D13G056700, Gohir.D10G110600, Gohir.D07G030700, Gohir.A11G295200, Gohir.A01G079700, Gohir.A04G090900,
Gohir.D11G258400, Gohir.D07G127700, Gohir.A06G139700, Gohir.A13G071600, Gohir.A10G043500, Gohir.A11G028991, Gohir.D08G115000, Gohir.D13G071900, Gohir.A04G016600, Gohir.D03G079900, Gohir.A11G045700, Gohir.D07G122500, Gohir.D11G311700, Gohir.A13G003300, Gohir.D09G187500, Gohir.A09G132600, Gohir.D12G089700, Gohir.D02G004800, Gohir.A12G027850, Gohir.D09G067200, Gohir.A06G176300, Gohir.D08G216900, Gohir.A02G060100, Gohir.D11G275900, Gohir.D07G055800,
Gohir.A10G149400, Gohir.A13G218300, Gohir.D13G142500, Gohir.A04G111800, Gohir.A08G086600, Gohir.A02G111503, Gohir.A05G327200, Gohir.D07G213000, Gohir.D11G054600, Gohir.D10G187700, Gohir.D03G145100, Gohir.A05G154300, Gohir.A03G023500, Gohir.A05G059000, Gohir.A11G070750, Gohir.D13G003200, Gohir.A02G076700, Gohir.A09G107500, Gohir.D10G036900, Gohir.D02G004900, Gohir.A11G248000, Gohir.D02G083900, Gohir.A06G170800, Gohir.D01G122700, Gohir.A09G067500,
Gohir.D03G144800, Gohir.D10G089400, Gohir.D05G186200, Gohir.D06G054200, Gohir.D02G212400, Gohir.A08G209700, Gohir.D07G035700, Gohir.A05G052100, Gohir.D10G155600, Gohir.A06G032668, Gohir.D05G102000, Gohir.D09G214000, Gohir.A13G036000, Gohir.A11G036200, Gohir.A13G038900, Gohir.D05G157200, Gohir.D06G207300, Gohir.A04G055600, Gohir.D06G029300, Gohir.A07G026700, Gohir.D09G076900, Gohir.A08G103200, Gohir.D05G075100, Gohir.A06G055200, Gohir.A09G123400,
Gohir.D11G196200, Gohir.D11G219200, Gohir.D11G049200, Gohir.A02G004400, Gohir.A13G064600, Gohir.D13G222000, Gohir.A07G134400, Gohir.A12G083299, Gohir.D06G213700, Gohir.A07G118100, Gohir.A03G031400, Gohir.D05G061130, Gohir.A09G074500, Gohir.D08G018700, Gohir.D05G277200, Gohir.A10G118780, Gohir.A13G199050, Gohir.D05G219900, Gohir.D11G074650, Gohir.D10G012500, Gohir.D06G178600, Gohir.A06G001100, Gohir.D04G130900, Gohir.D08G096000, Gohir.A06G207600,
Gohir.D11G039700, Gohir.D11G104200, Gohir.D08G226600, Gohir.D07G139000, Gohir.D03G137000, Gohir.A07G206800, Gohir.D08G182500, Gohir.D02G193700, Gohir.D05G227100, Gohir.D06G217300, Gohir.D07G122200, Gohir.D02G216800

Protein modification > phosphorylation > AGC protein kinase superfamily (97):
Gohir.A01G036800, Gohir.A01G093000, Gohir.A01G129100, Gohir.A02G039700, Gohir.A02G084800, Gohir.A03G035900, Gohir.A03G075850, Gohir.A03G217100, Gohir.A04G005100, Gohir.A04G065000, Gohir.A05G018300, Gohir.A05G031700, Gohir.A05G040400, Gohir.A05G068200, Gohir.A05G082700, Gohir.A05G099800, Gohir.A05G195400, Gohir.A05G202900, Gohir.A05G277200, Gohir.A05G290300, Gohir.A05G328700, Gohir.A05G355500, Gohir.A05G362800, Gohir.A05G394175, Gohir.A05G394300,
Gohir.A06G018800, Gohir.A06G180200, Gohir.A06G203500, Gohir.A07G125400, Gohir.A07G197700, Gohir.A08G013000, Gohir.A08G138500, Gohir.A08G191300, Gohir.A09G029600, Gohir.A09G044800, Gohir.A09G137800, Gohir.A09G175100, Gohir.A09G229500, Gohir.A10G110700, Gohir.A10G153300, Gohir.A11G002700, Gohir.A11G066100, Gohir.A11G131700, Gohir.A11G321700, Gohir.A12G012000, Gohir.A12G046200, Gohir.A13G063700, Gohir.A13G127300, Gohir.A13G131600, Gohir.D01G024100,
Gohir.D01G077500, Gohir.D01G118700, Gohir.D02G045900, Gohir.D02G105100, Gohir.D02G238700, Gohir.D03G132400, Gohir.D04G051600, Gohir.D04G057700, Gohir.D04G102400, Gohir.D05G019200, Gohir.D05G033100, Gohir.D05G041900, Gohir.D05G071200, Gohir.D05G085600, Gohir.D05G198600, Gohir.D05G206100, Gohir.D05G278900, Gohir.D05G291500, Gohir.D05G329700, Gohir.D05G384800, Gohir.D06G017200, Gohir.D06G187200, Gohir.D06G218200, Gohir.D07G129600, Gohir.D07G166400,
Gohir.D07G204000, Gohir.D08G023400, Gohir.D08G159800, Gohir.D08G209200, Gohir.D09G029300, Gohir.D09G046100, Gohir.D09G136800, Gohir.D09G169800, Gohir.D09G169957, Gohir.D09G230500, Gohir.D10G086400, Gohir.D10G112900, Gohir.D10G156300, Gohir.D11G002300, Gohir.D11G070300, Gohir.D11G137600, Gohir.D11G340800, Gohir.D12G012400, Gohir.D12G045300, Gohir.D13G058200, Gohir.D13G131000, Gohir.D13G135100

Protein modification > phosphorylation > protein kinase (Aurora) (6):
- Gohir.A05G044900
- Gohir.D05G046600
- Gohir.D07G024100
- Gohir.D08G149500
- Gohir.A08G128200
- Gohir.A07G022192

Protein modification > phosphorylation > protein kinase (BUB) (2):
Gohir.A13G055500, Gohir.D13G066600

Protein modification > phosphorylation > protein kinase (BUD32) (2):
- Gohir.A12G003600
- Gohir.D12G003300

Identifier: 18.4
Parent bin: Protein modification
Child terms with annotated genes: Protein modification > phosphorylation > TKL protein kinase superfamily (1701); Protein modification > phosphorylation > protein kinase (CDC7) (4); Protein modification > phosphorylation > protein kinase (Haspin) (2); Protein modification > phosphorylation > bifunctional protein kinase and mRNA endoribonuclease (IRE) (4); Protein modification > phosphorylation > protein kinase (NAK) (8); Protein modification > phosphorylation > protein kinase (NEK) (22); Protein modification > phosphorylation > protein kinase (SCY1) (6); Protein modification > phosphorylation > protein kinase (TTK) (4); Protein modification > phosphorylation > protein kinase (ULK) (15); Protein modification > phosphorylation > protein kinase (VPS15) (2); Protein modification > phosphorylation > protein kinase (WEE) (2); Protein modification > phosphorylation > STE protein kinase superfamily (135); Protein modification > phosphorylation > protein kinase (TLK) (4); Protein modification > phosphorylation > atypical protein kinase (RIO) (4); Protein modification > phosphorylation > atypical protein kinase (ABC1) (42); Protein modification > phosphorylation > bifunctional cGMP-dependent protein kinase and phosphatase (PKG) (4); Protein modification > phosphorylation > protein tyrosine phosphatase (PTP) superfamily (20); Protein modification > phosphorylation > protein serine/threonine phosphatase superfamily (366); Protein modification > phosphorylation > protein aspartate phosphatase superfamily (51); Protein modification > phosphorylation > protein dual-specifity phosphatase families (20); Protein modification > phosphorylation > CMGC protein kinase superfamily (226); Protein modification > phosphorylation > CK protein kinase superfamily (60); Protein modification > phosphorylation > CAMK protein kinase superfamily (262); Protein modification > phosphorylation > AGC protein kinase superfamily (97); Protein modification > phosphorylation > protein kinase (Aurora) (6); Protein modification > phosphorylation > protein kinase (BUB) (2); Protein modification > phosphorylation > protein kinase (BUD32) (2)
